(S)-3-hydroxy-3-methylglutaryl-CoA degradation in Aspergillus luchuensis

Class: Metabolic intermediate metabolism. Proteins placed by automatic annotation (unreviewed entries).

Sub-pathway: acetoacetate from (S)-3-hydroxy-3-methylglutaryl-CoA
Step 1 of 1: hydroxymethylglutaryl-CoA lyase (EC 4.1.3.4). Genes: AKAW2_21228A (A0A146FLD3)
  (3S)-3-hydroxy-3-methylglutaryl-CoA = acetoacetate + acetyl-CoA [RHEA:24404]
